L-kynurenine degradation in Nocardioides glacieisoli

Class: Amino-acid degradation. Proteins placed by automatic annotation (unreviewed entries).

Sub-pathway: L-alanine and anthranilate from L-kynurenine
Step 1 of 1: kynureninase (EC 3.7.1.3). Genes: kynU (EUA06_00795, A0A4Q2S4B0)
  L-kynurenine + H2O = anthranilate + L-alanine + H(+) [RHEA:16813]
  3-hydroxy-L-kynurenine + H2O = 3-hydroxyanthranilate + L-alanine + H(+) [RHEA:25143]
